Organism: Streptobacillus moniliformis DSM 12112. Proteins placed by automatic annotation (unreviewed entries).

Other members. Genes: lspA (Smon_1093, D1AUZ5)

Pathway: lipoprotein biosynthesis (signal peptide cleavage) (protein modification) in Streptobacillus moniliformis DSM 12112.
